Pathway: Peroxisome - Drosophila serrata
KEGG pathway dsr04146
Organism: Drosophila serrata (Eukaryotes > Animals > Insects > Diptera)
Derived from the reference map by orthology, which does not show that the pathway is active here.
Class: Cellular Processes > Transport and catabolism

[Interactions and regulation (reference wiring, genes placed by orthology)]
  Pex1 is linked to Pex6 (relation type not given).
  Pex7 is linked to Pex5 (relation type not given).
  Pex5 is linked to Pex14 (relation type not given).
  Pex13 is linked to Pex14 (relation type not given).

[Genes]
  Pex16 (110176701): LOW QUALITY PROTEIN: peroxisomal membrane protein PEX16 [K13335]
  Pex3 (110176143): peroxisomal biogenesis factor 3 [K13336]
  Pex19 (110184995): peroxisomal biogenesis factor 19 [K13337]
  Abcd3 (110180119): ATP-binding cassette sub-family D member 3 [K05677; EC 7.6.2.4]
  Pex1 (110190282): peroxisome biogenesis protein 1 [K13338; EC 3.6.4.-]
  Pex6 (110189314): peroxisome assembly factor 2 isoform X1 [K13339; EC 3.6.4.-]
  Pex7 (110190077): peroxisomal targeting signal 2 receptor [K13341]
  Pex5 (110182463): peroxisomal targeting signal 1 receptor [K13342]
  Pex14 (110176725): peroxisomal membrane protein PEX14 [K13343]
  Pex13 (110189744): probable peroxisomal membrane protein PEX13 [K13344]
  Pex12 (110178145): peroxisome assembly protein 12 [K13345]
  Pex10 (110178735): peroxisome biogenesis factor 10 [K13346; EC 2.3.2.27]
  Pex2 (110190625): peroxisome biogenesis factor 2 [K06664; EC 2.3.2.27, 2.3.2.36]
  110177606: peroxisomal membrane protein 2 [K13347]
  110179034: mpv17-like protein 2 [K13348]
  Mpv17 (110181701): mpv17-like protein [K13348]
  110182460: mpv17-like protein [K13348]
  110182461: protein sym1 [K13348]
  110183717: mpv17-like protein 2 [K13348]
  110183718: mpv17-like protein 2 [K13348]
  110184210: mpv17-like protein 2 [K13348]
  110176201: mpv17-like protein isoform X1 [K13349]
  plh (110187772): mpv17-like protein [K13349]
  Pex11ab (110178522): peroxisomal membrane protein 11B [K13352]
  Pex11c (110191103): peroxisomal membrane protein 11C isoform X1 [K13353]
  110191607: peroxisomal membrane protein 11C [K13353]
  PMP34 (110183562): peroxisomal membrane protein PMP34 [K13354]
  Hacl (110183103): 2-hydroxyacyl-CoA lyase 1 [K12261; EC 4.1.2.63]
  Amacr (110184990): alpha-methylacyl-CoA racemase [K01796; EC 5.1.99.4]
  Acox57D-p (110176790): probable peroxisomal acyl-coenzyme A oxidase 1 [K00232; EC 1.3.3.6]
  110176791: LOW QUALITY PROTEIN: probable peroxisomal acyl-coenzyme A oxidase 1 [K00232; EC 1.3.3.6]
  110176793: LOW QUALITY PROTEIN: probable peroxisomal acyl-coenzyme A oxidase 1 [K00232; EC 1.3.3.6]
  110181391: peroxisomal acyl-coenzyme A oxidase 3 [K00232; EC 1.3.3.6]
  110182542: probable peroxisomal acyl-coenzyme A oxidase 1 [K00232; EC 1.3.3.6]
  Acox3 (110185623): LOW QUALITY PROTEIN: peroxisomal acyl-coenzyme A oxidase 3 [K00232; EC 1.3.3.6]
  110189455: probable peroxisomal acyl-coenzyme A oxidase 1 [K00232; EC 1.3.3.6]
  Acox57D-d (110189558): LOW QUALITY PROTEIN: probable peroxisomal acyl-coenzyme A oxidase 1 [K00232; EC 1.3.3.6]
  ACOX1 (110190907): probable peroxisomal acyl-coenzyme A oxidase 1 [K00232; EC 1.3.3.6]
  Mfe2 (110184585): peroxisomal multifunctional enzyme type 2 [K12405; EC 1.1.1.-, 4.2.1.107, 4.2.1.119]
  ScpX (110176873): non-specific lipid-transfer protein [K08764; EC 2.3.1.176]
  110176941: non-specific lipid-transfer protein [K08764; EC 2.3.1.176]
  110184162: delta(3,5)-Delta(2,4)-dienoyl-CoA isomerase, mitochondrial [K12663; EC 5.3.3.21]
  Abcd1 (110185446): ATP-binding cassette sub-family D member 2 [K05676; EC 7.6.2.4]
  110185218: LOW QUALITY PROTEIN: long-chain-fatty-acid--CoA ligase 5 [K01897; EC 6.2.1.3]
  Acsl (110189738): long-chain-fatty-acid--CoA ligase 4 isoform X1 [K01897; EC 6.2.1.3]
  Dci (110178634): enoyl-CoA delta isomerase 2, mitochondrial [K13239; EC 5.3.3.8]
  110178694: LOW QUALITY PROTEIN: nucleoside diphosphate-linked moiety X motif 19-like [K13355; EC 3.6.1.77]
  110178695: nucleoside diphosphate-linked moiety X motif 19-like [K13355; EC 3.6.1.77]
  110181357: nucleoside diphosphate-linked moiety X motif 19 [K13355; EC 3.6.1.77]
  110181358: nucleoside diphosphate-linked moiety X motif 19 [K13355; EC 3.6.1.77]
  110181385: nucleoside diphosphate-linked moiety X motif 19 isoform X1 [K13355; EC 3.6.1.77]
  110182593: LOW QUALITY PROTEIN: uncharacterized protein LOC110182593 [K00624; EC 2.3.1.7]
  110182815: carnitine O-acetyltransferase-like isoform X1 [K00624; EC 2.3.1.7]
  110182824: carnitine O-acetyltransferase-like [K00624; EC 2.3.1.7]
  CROT (110177312): peroxisomal carnitine O-octanoyltransferase [K05940; EC 2.3.1.137]
  Gnpat (110191940): dihydroxyacetone phosphate acyltransferase [K00649; EC 2.3.1.42]
  Agps (110177707): alkyldihydroxyacetonephosphate synthase [K00803; EC 2.5.1.26]
  110176179: fatty acyl-CoA reductase wat isoform X1 [K13356; EC 1.2.1.84]
  wat (110177461): fatty acyl-CoA reductase wat [K13356; EC 1.2.1.84]
  FarO (110180137): fatty acyl-CoA reductase wat [K13356; EC 1.2.1.84]
  110181521: putative fatty acyl-CoA reductase CG5065 isoform X1 [K13356; EC 1.2.1.84]
  110184097: putative fatty acyl-CoA reductase CG5065 isoform X1 [K13356; EC 1.2.1.84]
  110185909: putative fatty acyl-CoA reductase CG5065 [K13356; EC 1.2.1.84]
  110186453: fatty acyl-CoA reductase wat-like [K13356; EC 1.2.1.84]
  110186480: LOW QUALITY PROTEIN: putative fatty acyl-CoA reductase CG8306 [K13356; EC 1.2.1.84]
  110188710: putative fatty acyl-CoA reductase CG5065 [K13356; EC 1.2.1.84]
  110188945: putative fatty acyl-CoA reductase CG5065 [K13356; EC 1.2.1.84]
  110190210: fatty acyl-CoA reductase wat-like isoform X1 [K13356; EC 1.2.1.84]
  110190919: fatty acyl-CoA reductase wat-like [K13356; EC 1.2.1.84]
  110190921: LOW QUALITY PROTEIN: fatty acyl-CoA reductase wat-like [K13356; EC 1.2.1.84]
  110190955: fatty acyl-CoA reductase wat-like isoform X1 [K13356; EC 1.2.1.84]
  110190983: putative fatty acyl-CoA reductase CG5065 [K13356; EC 1.2.1.84]
  110191274: fatty acyl-CoA reductase wat-like [K13356; EC 1.2.1.84]
  110191418: fatty acyl-CoA reductase wat-like [K13356; EC 1.2.1.84]
  Mvk (110182492): mevalonate kinase [K00869; EC 2.7.1.36]
  Pmvk (110181327): probable phosphomevalonate kinase [K13273; EC 2.7.4.2]
  Agxt (110187071): serine--pyruvate aminotransferase, mitochondrial [K00830; EC 2.6.1.44, 2.6.1.45, 2.6.1.51]
  Daao2 (110185822): D-aspartate oxidase [K00273; EC 1.4.3.3]
  Daao1 (110189539): D-aspartate oxidase [K00272; EC 1.4.3.1]
  Idh (110190549): isocitrate dehydrogenase [NADP] cytoplasmic isoform X1 [K00031; EC 1.1.1.42]
  Hmgcl (110185700): hydroxymethylglutaryl-CoA lyase, mitochondrial [K01640; EC 4.1.3.4]
  Hao (110189272): peroxisomal (S)-2-hydroxy-acid oxidase GLO5 [K11517; EC 1.1.3.15]
  CatB (110183887): LOW QUALITY PROTEIN: catalase [K03781; EC 1.11.1.6]
  Cat (110185233): LOW QUALITY PROTEIN: catalase [K03781; EC 1.11.1.6]
  Prx5 (110189784): LOW QUALITY PROTEIN: peroxiredoxin-5, mitochondrial [K11187; EC 1.11.1.24]
  Sodq (110176547): superoxide dismutase [Cu-Zn], chloroplastic [K04565; EC 1.15.1.1]
  Sod3 (110179356): extracellular superoxide dismutase [Cu-Zn] [K04565; EC 1.15.1.1]
  Sod1 (110190064): superoxide dismutase [Cu-Zn] [K04565; EC 1.15.1.1]
  Sod2 (110176761): superoxide dismutase [Mn], mitochondrial [K04564; EC 1.15.1.1]
  Prx2 (110184244): peroxiredoxin 1 [K13279; EC 1.11.1.24]
  Prx1 (110189976): peroxiredoxin 1 [K13279; EC 1.11.1.24]
  ry (110187649): LOW QUALITY PROTEIN: xanthine dehydrogenase [K00106; EC 1.17.1.4, 1.17.3.2]
  AOX1 (110191806): indole-3-acetaldehyde oxidase [K00106; EC 1.17.1.4, 1.17.3.2]
  110191860: indole-3-acetaldehyde oxidase-like [K00106; EC 1.17.1.4, 1.17.3.2]
  AOX3 (110191876): indole-3-acetaldehyde oxidase [K00106; EC 1.17.1.4, 1.17.3.2]
  110191877: indole-3-acetaldehyde oxidase-like [K00106; EC 1.17.1.4, 1.17.3.2]
  Dhrs4 (110189052): dehydrogenase/reductase SDR family member 4 [K11147; EC 1.1.-.-]
